Intracellular auxin transport

Organism: Beta vulgaris
Source: Plant Reactome R-BVU-8868949; GO: obsolete auxin homeostasis (GO:0010252)

Inferred computationally, by protein orthology, from the curated rice pathway; names of forms and residue numbers follow that pathway's proteins.

Parent pathway: Auxin transport

Steps (the source gives no order):

Reaction 1: PIN LIKES mediated auxin transport from endoplasmic reticulum to cytosol
Reaction: IAA [endoplasmic reticulum lumen] => IAA [cytosol]
Enzyme or catalyst: PILS homolog auxin transporter [endoplasmic reticulum membrane], auxin transmembrane transporter activity
Where:
  IAA = indole-3-acetic acid
  PILS homolog auxin transporter = any of Homologues of PILS1, Homologues of PILS2, LOC104898109, LOC104895746
  Homologues of PILS1 = any of LOC104896113, BVRB_2g040480, BVRB_6g130130, LOC104895625
  Homologues of PILS2 = any of LOC104896615, LOC104906556

Reaction 2: IAA transport from vacuolar lumen to cytoplasm: WAT1 mediated
Reaction: IAA [plant-type vacuole lumen] => IAA [cytosol]
Enzyme or catalyst: LOC104888980 [plant-type vacuole membrane], auxin transmembrane transporter activity

Participating genes (9): BVRB_2g040480, BVRB_6g130130, LOC104888980, LOC104895625, LOC104895746, LOC104896113, LOC104896615, LOC104898109, LOC104906556